A KEGG organism pathway
Organism: Burkholderia oklahomensis EO147 (Prokaryotes > Bacteria > Betaproteobacteria > Burkholderia)
The steps and any description are KEGG's general ones. This genome's genes are matched to them by orthology.

[Reactions]
- 3-Oxo-OPC8-CoA => OPC6-CoA. OPC6-CoA + Acetyl-CoA <=> CoA + 3-Oxo-OPC8-CoA (R07891, EC 2.3.1.16). Catalysed by acetyl-CoA acyltransferase: DM82_78, DM82_2719.
- 3-Oxo-OPC6-CoA => OPC4-CoA. OPC4-CoA + Acetyl-CoA <=> CoA + 3-Oxo-OPC6-CoA (R07895, EC 2.3.1.16). Catalysed by acetyl-CoA acyltransferase: DM82_78, DM82_2719.
- 3-Oxo-OPC4-CoA => (+)-7-Isojasmonic acid CoA. (+)-7-Isojasmonic acid CoA + Acetyl-CoA <=> CoA + 3-Oxo-OPC4-CoA (R07899, EC 2.3.1.16). Catalysed by acetyl-CoA acyltransferase: DM82_78, DM82_2719.

The pathway described above: alpha-Linolenic acid metabolism - Burkholderia oklahomensis EO147
KEGG pathway bok00592
Class: Metabolism > Lipid metabolism
